Organism: Hordeum vulgare
Source: MapMan bin assignment (PLAZA 5.0)

Precursor exporter (1):
Horvu_MOREX_7H01G528800

MapMan bin: Cell wall organisation > sporopollenin > export
Identifier: 21.8.2
Parent bin: Cell wall organisation > sporopollenin
Child terms with annotated genes: Cell wall organisation > sporopollenin > export > sporopollenin precursor exporter (1)
